Pathway: Streptomycin biosynthesis - Malaciobacter pacificus
KEGG pathway apai00521
Organism: Malaciobacter pacificus (Prokaryotes > Bacteria > Campylobacterota > Malaciobacter)
Genes are placed on KEGG's reference pathway by orthology. The organism may not use every step.
Class: Metabolism > Biosynthesis of other secondary metabolites

dTDP-L-Rha biosynthesis, Glc-1P => dTDP-L-Rha (module M00793, complete in this genome):
Step 1: D-Glucose 1-phosphate => dTDP-glucose. dTTP + D-Glucose 1-phosphate <=> Diphosphate + dTDP-glucose (R02328, EC 2.7.7.24). Catalysed by glucose-1-phosphate thymidylyltransferase: APAC_1743.
Step 2: dTDP-glucose => dTDP-4-oxo-6-deoxy-D-glucose. dTDP-glucose <=> dTDP-4-oxo-6-deoxy-D-glucose + H2O (R06513, EC 4.2.1.46). Catalysed by dTDP-glucose 4,6-dehydratase: APAC_1740.
Step 3: dTDP-4-oxo-6-deoxy-D-glucose <=> dTDP-4-dehydro-beta-L-rhamnose (R06514, EC 5.1.3.13). Catalysed by dTDP-4-dehydrorhamnose 3,5-epimerase: APAC_1742.
Step 4: dTDP-4-dehydro-beta-L-rhamnose => dTDP-L-rhamnose. dTDP-L-rhamnose + NADP+ <=> dTDP-4-dehydro-beta-L-rhamnose + NADPH + H+ (R02777, EC 1.1.1.133). Catalysed by dTDP-4-dehydrorhamnose reductase: APAC_1741.

Further reactions:
D-Glucose 1-phosphate <=> D-Glucose 6-phosphate (R08639, EC 5.4.2.2). Catalysed by phosphomannomutase / phosphoglucomutase: APAC_1869, APAC_1996.
1D-myo-Inositol 3-phosphate => myo-Inositol. 1D-myo-Inositol 3-phosphate + H2O <=> myo-Inositol + Orthophosphate (R01187, EC 3.1.3.25). Catalysed by myo-inositol-1(or 4)-monophosphatase: suhB (APAC_0483), APAC_1752.

Modules complete in this genome:
dTDP-L-Rha biosynthesis, Glc-1P => dTDP-L-Rha (M00793)
